Cell wall organisation > sporopollenin > exine wall formation > primexine deposition factor (NPU)
Fragaria vesca, MapMan bin assignment (PLAZA 5.0)

Identifier: 21.8.3.3
Parent bin: Cell wall organisation > sporopollenin > exine wall formation

Genes assigned to this bin (1):
- FvH4_6g10100
